A KEGG organism pathway
Organism: Mycolicibacterium goodii (Prokaryotes > Bacteria > Actinomycetota > Mycolicibacterium)
The steps and any description are KEGG's general ones. This genome's genes are matched to them by orthology.

Reaction sequence 1
1) D-Fructose 6-phosphate <=> D-Mannose 6-phosphate. D-Mannose 6-phosphate <=> D-Fructose 6-phosphate (R00772, EC 5.3.1.8). Catalysed by mannose-6-phosphate isomerase: AFA91_29730, AFA91_32035.
2) D-Mannose 6-phosphate <=> D-Mannose 1-phosphate (R01818, EC 5.4.2.8). Catalysed by phosphomannomutase: manB (AFA91_29740), AFA91_30445.
3) D-Mannose 1-phosphate => GDP-mannose. GTP + D-Mannose 1-phosphate <=> Diphosphate + GDP-mannose (R00885, EC 2.7.7.13). Catalysed by mannose-1-phosphate guanylyltransferase: AFA91_29775.

Further reactions
- D-Fructose => D-Fructose 6-phosphate. ATP + D-Fructose <=> ADP + D-Fructose 6-phosphate (R00760, EC 2.7.1.4). Catalysed by fructokinase: AFA91_12780.
- D-Fructose 6-phosphate => D-Fructose 1,6-bisphosphate. ATP + D-Fructose 6-phosphate <=> ADP + D-Fructose 1,6-bisphosphate (R00756, EC 2.7.1.11). Catalysed by ATP-dependent phosphofructokinase / diphosphate-dependent phosphofructokinase: AFA91_27700.
- D-Fructose 1,6-bisphosphate => D-Fructose 6-phosphate. D-Fructose 1,6-bisphosphate + H2O <=> D-Fructose 6-phosphate + Orthophosphate (R00762, EC 3.1.3.11). Catalysed by fructose-1,6-bisphosphatase II: AFA91_14430; fructose-bisphosphatase: AFA91_29330.
- D-Fructose 6-phosphate <=> D-Fructose 1,6-bisphosphate. Diphosphate + D-Fructose 6-phosphate <=> Orthophosphate + D-Fructose 1,6-bisphosphate (R00764, EC 2.7.1.90). Catalysed by ATP-dependent phosphofructokinase / diphosphate-dependent phosphofructokinase: AFA91_27700.
- D-Fructose 1,6-bisphosphate <=> D-Glyceraldehyde 3-phosphate. D-Fructose 1,6-bisphosphate <=> Glycerone phosphate + D-Glyceraldehyde 3-phosphate (R01068, EC 4.1.2.13). Catalysed by fructose-bisphosphate aldolase, class I: AFA91_22270; fructose-bisphosphate aldolase, class II: AFA91_01650, AFA91_09545.
- D-Glyceraldehyde 3-phosphate <=> Glycerone phosphate (R01015, EC 5.3.1.1). Catalysed by triosephosphate isomerase (TIM): AFA91_24365.
- D-Fructose 1-phosphate <=> Glycerone phosphate + D-Glyceraldehyde (R02568, EC 4.1.2.13). Catalysed by fructose-bisphosphate aldolase, class I: AFA91_22270; fructose-bisphosphate aldolase, class II: AFA91_01650, AFA91_09545.
- D-Fructose 1-phosphate => D-Fructose 1,6-bisphosphate. ATP + D-Fructose 1-phosphate <=> ADP + D-Fructose 1,6-bisphosphate (R13203, EC 2.7.1.56). Catalysed by 1-phosphofructokinase: AFA91_06030, AFA91_07330, AFA91_32005.
- D-Fructose => D-Fructose 1-phosphate. Protein N(pi)-phospho-L-histidine + D-Fructose <=> Protein histidine + D-Fructose 1-phosphate (R03232, EC 2.7.1.202). Catalysed by fructose PTS system EIIBC or EIIC component: AFA91_07325.
- GDP-mannose => GDP-D-mannuronate. GDP-mannose + H2O + 2 NAD+ <=> GDP-D-mannuronate + 2 NADH + 2 H+ (R00880, EC 1.1.1.132). Catalysed by GDP-mannose 6-dehydrogenase: AFA91_10990, AFA91_29875.
- L-Rhamnose <=> L-Rhamnulose (R02437, EC 5.3.1.14). Catalysed by L-rhamnose isomerase / sugar isomerase: AFA91_02670.
- L-Rhamnulose => L-Rhamnulose 1-phosphate. ATP + L-Rhamnulose <=> ADP + L-Rhamnulose 1-phosphate (R03014, EC 2.7.1.5). Catalysed by rhamnulokinase: AFA91_02660.
- D-Sorbitol <=> D-Fructose. D-Sorbitol + NAD+ <=> D-Fructose + NADH + H+ (R00875, EC 1.1.1.14). Catalysed by L-iditol 2-dehydrogenase: AFA91_01870, AFA91_21860, AFA91_24330, AFA91_26885.
- alpha-D-Glucose <=> D-Fructose (R00878, EC 5.3.1.5). Catalysed by xylose isomerase: AFA91_10645.
- L-Fuculose 1-phosphate => (S)-Lactaldehyde + Glycerone phosphate. L-Fuculose 1-phosphate <=> Glycerone phosphate + (S)-Lactaldehyde (R02262, EC 4.1.2.17). Catalysed by L-fuculose-phosphate aldolase: AFA91_01875, AFA91_19875.
- D-Allose 6-phosphate <=> D-Allulose 6-phosphate (R09030, EC 5.3.1.6). Catalysed by ribose 5-phosphate isomerase B: AFA91_05900, AFA91_17115, AFA91_23520, AFA91_26620.
- L-Fucose => L-Fucono-1,5-lactone. L-Fucose + NAD+ <=> L-Fucono-1,5-lactone + NADH + H+ (R08926, EC 1.1.1.122). Catalysed by D-threo-aldose 1-dehydrogenase: AFA91_19760, AFA91_23070.
- Mannitol <=> D-Fructose. Mannitol + NAD+ <=> D-Fructose + NADH + H+ (R00868, EC 1.1.1.67). Catalysed by mannitol 2-dehydrogenase: AFA91_12785.
- D-Mannitol 1-phosphate <=> Mannitol. D-Mannitol 1-phosphate + H2O <=> Mannitol + Orthophosphate (R02167, EC 3.1.3.22). Catalysed by mannitol-1-/sugar-/sorbitol-6-phosphatase: AFA91_30385.

This pathway is Fructose and mannose metabolism - Mycolicibacterium goodii.
KEGG pathway mgo00051
Class: Metabolism > Carbohydrate metabolism

Modules complete in this genome
- GDP-Man biosynthesis, Fru-6P => GDP-Man (M01000)
